Organism: Lotus japonicus
Source: MapMan bin assignment (MapMan store resource 543)

SUN-WIP complex (4):
lotjagi3g1v0427600_lc, lotjagi3g1v0308100, lotjagi4g1v0147500_lc, lotjagi3g1v0331400

Myosin-SUN-WIP adaptor (3):
lotjagi1g1v0522300, lotjagi2g1v0272500, lotjagi2g1v0288000

MapMan bin: Cytoskeleton organisation > nuclear dynamics > nuclear movement
Identifier: 20.4.2
Parent bin: Cytoskeleton organisation > nuclear dynamics
Child terms with annotated genes: Cytoskeleton organisation > nuclear dynamics > nuclear movement > SUN-WIP cytoskeleton-nucleoskeleton-linker complex (4); Cytoskeleton organisation > nuclear dynamics > nuclear movement > myosin-SUN-WIP adaptor (WIT) (3)
